Organism: Paraconexibacter antarcticus 02-257, genome GCF_024220175.1 (Actinomycetota); 11 of 18 orthologous groups of one pathway present.

- Pgi, Glucose-6-phosphate isomerase (COG0166; EC 5.3.1.9): NBH00_RS09540 (WP_254573105.1, 556 aa)
- PfkA, 6-phosphofructokinase, ATP- or PPi-dependent (COG0205; EC 2.7.1.11;EC 2.7.1.90): NBH00_RS05845 (WP_254572412.1, 347 aa)
- RbsK, 6-phosphofructokinase, ribokinase family (COG0524; EC 2.7.1.11): NBH00_RS01045 (WP_254571507.1, 299 aa), NBH00_RS22950 (WP_254570896.1, 310 aa)
- FbaB, Fructose bisphosphate aldolase, class IA (COG1830; EC 4.1.2.13): NBH00_RS18925 (WP_254570135.1, 357 aa)
- TpiA, Triosephosphate isomerase (COG0149; EC 5.3.1.1): NBH00_RS07130 (WP_254572651.1, 251 aa)
- GapA, Glyceraldehyde-3-phosphate dehydrogenase (COG0057; EC 1.2.1.12): NBH00_RS07120 (WP_254572649.1, 332 aa), NBH00_RS16735 (WP_254569735.1, 335 aa)
- Pgk, 3-phosphoglycerate kinase (COG0126; EC 2.7.2.3): NBH00_RS07125 (WP_254572650.1, 381 aa)
- GpmI, Phosphoglycerate mutase, BPG-independent (COG0696; EC 5.4.2.12): NBH00_RS07135 (WP_254572652.1, 495 aa)
- ApgM, Phosphoglycerate mutase, BPG-independent, archaeal type (COG3635; EC 5.4.2.12): NBH00_RS22635 (WP_254570835.1, 326 aa)
- Eno, Enolase (COG0148; EC 4.2.1.11): NBH00_RS18960 (WP_254570142.1, 425 aa)
- PykF, Pyruvate kinase (COG0469; EC 2.7.1.40): NBH00_RS01830 (WP_254571650.1, 471 aa), NBH00_RS23070 (WP_254570920.1, 487 aa)
Not found in this genome: Glk (COG0837), Hxk (COG5026), OxdD (COG2140), Pfk2 (COG4809), Fba (COG0191), Fba1 (COG3588), GpmA (COG0588)

Pathway or system: Glycolysis.
